A KEGG organism pathway
Organism: Vibrio breoganii (Prokaryotes > Bacteria > other Gammaproteobacteria > Vibrio)
Genes are placed on KEGG's reference pathway by orthology. The organism may not use every step.

Reactions
- L-Glutamate => L-Glutamyl 5-phosphate. ATP + L-Glutamate <=> ADP + L-Glutamyl 5-phosphate (R00239, EC 2.7.2.11). Catalysed by glutamate 5-kinase: A6E01_09910.
- L-Glutamyl 5-phosphate => L-Glutamate 5-semialdehyde. L-Glutamate 5-semialdehyde + Orthophosphate + NADP+ <=> L-Glutamyl 5-phosphate + NADPH + H+ (R03313, EC 1.2.1.41). Catalysed by glutamate-5-semialdehyde dehydrogenase: A6E01_09905.

The pathway described above: Carbapenem biosynthesis - Vibrio breoganii
KEGG pathway vbr00332
Class: Metabolism > Biosynthesis of other secondary metabolites

Carbapenems are broad-spectrum beta-lactam antibiotics, which are often considered as the antibiotics of last resort. A naturally occurring carbapenem, thienamycin, was first discovered in Streptomyces cattleya. This diagram shows how a simple carbapenem, carbapenem-3-carboxylate, is synthesized from malonyl-CoA and pyrroline-5-carboxylate. For structurally complex carbapenems, such as thienamycin, olivanic acid, epi-thienamycin and carbapenems of the OA-6129 group, uncertainty remains about the mechanism and timing for the inversion of the C-5 carbapenam bridgehead, the desaturation of the C-2/C-3 bond and the attachment of the C-2 and C-6 side chains.
